Organism: Gluconobacter kanchanaburiensis NBRC 103587. Proteins placed by automatic annotation (unreviewed entries).

Sub-pathway: (S)-dihydroorotate from bicarbonate
Step 1 of 3: carbamoyl-phosphate synthase (glutamine-hydrolyzing) (EC 6.3.5.5); glutaminase (EC 3.5.1.2). Genes: carA (GKA01_09840, A0A511BDA1)
  hydrogencarbonate + L-glutamine + 2 ATP + H2O = carbamoyl phosphate + L-glutamate + 2 ADP + phosphate + 2 H(+) [RHEA:18633]
  L-glutamine + H2O = L-glutamate + NH4(+) [RHEA:15889]
Step 1 of 3: carbamoyl-phosphate synthase (glutamine-hydrolyzing) (EC 6.3.5.5); carbamoyl-phosphate synthase (ammonia) (EC 6.3.4.16). Genes: carB (GKA01_09830, A0A511B5S5)
  hydrogencarbonate + L-glutamine + 2 ATP + H2O = carbamoyl phosphate + L-glutamate + 2 ADP + phosphate + 2 H(+) [RHEA:18633]
  hydrogencarbonate + NH4(+) + 2 ATP = carbamoyl phosphate + 2 ADP + phosphate + 2 H(+) [RHEA:18029]
Step 2 of 3: aspartate carbamoyltransferase (EC 2.1.3.2). Genes: pyrB (GKA01_15310, A0A511B7M4)
  carbamoyl phosphate + L-aspartate = N-carbamoyl-L-aspartate + phosphate + H(+) [RHEA:20013]

Sub-pathway: orotate from (S)-dihydroorotate (quinone route)
Step 1 of 1: dihydroorotate dehydrogenase (quinone) (EC 1.3.5.2). Genes: pyrD (GKA01_23390, A0A511BBI0)
  (S)-dihydroorotate + a quinone = orotate + a quinol [RHEA:30187]

Sub-pathway: UMP from orotate
Step 1 of 2: orotate phosphoribosyltransferase (EC 2.4.2.10). Genes: pyrE (GKA01_13240, A0A511BE94)
  orotidine 5'-phosphate + diphosphate = orotate + 5-phospho-alpha-D-ribose 1-diphosphate [RHEA:10380]
Step 2 of 2: orotidine-5'-phosphate decarboxylase (EC 4.1.1.23). Genes: pyrF (GKA01_18190, A0A511BA69)
  orotidine 5'-phosphate + H(+) = UMP + CO2 [RHEA:11596]

Pathway: UMP biosynthesis via de novo pathway (pyrimidine metabolism) in Gluconobacter kanchanaburiensis NBRC 103587.
